One subsystem of Gut microbiome atlas model msp_1958, a genome-scale metabolic model of unclassified Sutterellaceae (metagenomic species pangenome msp_1958): 37 reactions.
The model file names no subsystems; reactions are grouped by the subsystem or pathway that their identifiers have in BiGG, VMH, KEGG or MetaCyc, so a group may be only a fragment of its pathway.

1. rxn00107, EC 2.7.4.6
   ATP + 2'-Deoxy-5-hydroxymethylcytidine-5'-diphosphate ⇌ ADP + 2'-Deoxy-5-hydroxymethylcytidine-5'-triphosphate  (cytosol)

2. ATP:nucleoside-diphosphate phosphatransferase, EC 2.7.4.6
   ATP + UDP ⇌ ADP + UTP  (cytosol)

3. UTP:ammonia ligase(ADP-forming), EC 6.3.4.2
   ATP + NH3 + UTP ⇌ ADP + Phosphate + CTP + 2 H+  (cytosol)

4. ATP:nucleoside-diphosphate phosphatransferase, EC 2.7.4.6
   ATP + CDP ⇌ ADP + CTP  (cytosol)

5. UTP:ammonia ligase(ADP-forming), EC 6.3.4.2
   H2O + ATP + L-Glutamine + UTP → ADP + Phosphate + L-Glutamate + CTP + 2 H+  (cytosol)

6. Ribonucleotide reductase: UTP, EC 1.17.4.2
   UTP + trdrd → H2O + dUTP + trdox  (cytosol)

7. dUTP nucleotidohydrolase, EC 3.6.1.19, 3.6.1.23
   H2O + dUTP → PPi + dUMP  (cytosol)

8. ATP:dTMP phosphotransferase, EC 2.7.4.4, 2.7.4.9
   ATP + dUMP ⇌ ADP + dUDP  (cytosol)

9. ATP:nucleoside-diphosphate phosphatransferase, EC 2.7.4.6
   ATP + dUDP ⇌ ADP + dUTP  (cytosol)

10. 5'-nucleotidase (dUMP), EC 3.1.3.5, 3.1.3.5
   H2O + dUMP → Phosphate + H+ + Deoxyuridine  (cytosol)

11. ATP:deoxyuridine 5'-phosphotransferase, EC 2.7.1.21
   ATP + Deoxyuridine → ADP + dUMP  (cytosol)

12. deoxyuridine:orthophosphate 2-deoxy-D-ribosyltransferase, EC 2.4.2.1, 2.4.2.4, 2.4.2.23, 2.4.2.2
   Phosphate + H+ + Deoxyuridine ⇌ Uracil + deoxyribose-1-phosphate  (cytosol)

13. UMP:pyrophosphate phosphoribosyltransferase, EC 2.4.2.9
   Uracil + PRPP → PPi + UMP  (cytosol)

14. ATP:nucleoside-phosphate phosphotransferase, EC 2.7.4.4, 2.7.4.14, 2.7.4.22, 2.7.4.-
   ATP + UMP ⇌ ADP + UDP  (cytosol)

15. Uridine 5'-monophosphate phosphohydrolase, EC 3.1.3.5, 3.1.3.5
   H2O + UMP → Phosphate + H+ + Uridine  (cytosol)

16. Orotidine-5'-phosphate carboxy-lyase, EC 4.1.1.23
   H+ + Orotidylic acid ⇌ CO2 + UMP  (cytosol)

17. Cytidine-5'-monophosphate phosphohydrolase, EC 3.1.3.5, 3.1.3.5
   H2O + CMP → Phosphate + H+ + Cytidine  (cytosol)

18. Cytidine aminohydrolase, EC 3.5.4.5
   H2O + H+ + Cytidine → NH3 + Uridine  (cytosol)

19. ATP:CMP phosphotransferase, EC 2.7.4.14
   ATP + CMP ⇌ ADP + CDP  (cytosol)

20. Cytosine aminohydrolase, EC 3.5.4.1
   H2O + H+ + Cytosine → NH3 + Uracil  (cytosol)

21. Carbamoyl-phosphate:L-aspartate carbamoyltransferase, EC 2.1.3.2
   L-Aspartate + Carbamoylphosphate → Phosphate + 2 H+ + N-Carbamoyl-L-aspartate  (cytosol)

22. (S)-Dihydroorotate amidohydrolase, EC 3.5.2.3
   H2O + S-Dihydroorotate ⇌ H+ + N-Carbamoyl-L-aspartate  (cytosol)

23. 5-Methylcytosine aminohydrolase, EC 3.5.4.1
   H2O + H+ + 5-Methylcytosine → NH3 + Thymine  (cytosol)

24. ATP:dTMP phosphotransferase, EC 2.7.4.12, 2.7.4.9
   ATP + dTMP ⇌ ADP + dTDP  (cytosol)

25. 5,6-Dihydrouracil amidohydrolase, EC 3.5.2.2
   H2O + Hydrouracil → H+ + 3-Ureidopropanoate  (cytosol)

26. N-Carbamoyl-beta-alanine amidohydrolase, EC 3.5.1.6
   H2O + 2 H+ + 3-Ureidopropanoate → CO2 + NH3 + beta-Alanine  (cytosol)

27. Deoxycytidine aminohydrolase, EC 3.5.4.14, 3.5.4.5
   H2O + H+ + Deoxycytidine → NH3 + Deoxyuridine  (cytosol)

28. 5,6-Dihydrothymine amidohydrolase, EC 3.5.2.2
   H2O + Dihydrothymine → H+ + 3-Ureidoisobutyrate  (cytosol)

29. 3-Ureidoisobutyrate amidohydrolase, EC 3.5.1.6
   H2O + 2 H+ + 3-Ureidoisobutyrate → CO2 + NH3 + 3-Aminoisobutanoate  (cytosol)

30. 2',3'-Cyclic UMP 3'-nucleotidohydrolase, EC 3.1.4.16
   H2O + 2',3'-Cyclic UMP → 3'-UMP  (cytosol)

31. Uridine 3'-monophosphate phosphohydrolase, EC 3.1.3.6
   H2O + 3'-UMP → Phosphate + H+ + Uridine  (cytosol)

32. 2',3'-Cyclic CMP 3'-nucleotidohydrolase, EC 3.1.4.16
   H2O + 2',3'-Cyclic CMP → 3'-CMP  (cytosol)

33. Cytidine 3'-phosphate phosphohydrolase, EC 3.1.3.6
   H2O + 3'-CMP → Phosphate + H+ + Cytidine  (cytosol)

34. TRDR, EC 1.6.4.5, 1.8.1.9
   NADP + trdrd → NADPH + H+ + trdox  (cytosol)

35. 2'-Deoxyuridine 5'-diphosphate:oxidized-thioredoxin, EC 1.17.4.1
   UDP + trdrd → H2O + dUDP + trdox  (cytosol)

36. (S)-dihydroorotate:quinone oxidoreductase, EC 1.3.5.2
   S-Dihydroorotate + Chinone → Orotate + Quinol  (cytosol)

37. Orotidine-5'-phosphate:pyrophosphate phosphoribosyltransferase, EC 2.4.2.10
   PRPP + Orotate → PPi + Orotidylic acid  (cytosol)

Subsystem: Pyrimidine metabolism